Pathway: Glycerophospholipid metabolism - Thermotoga maritima MSB8
KEGG pathway tmm00564
Organism: Thermotoga maritima MSB8 (Prokaryotes > Bacteria > Thermotogota > Thermotoga)
Genes are placed on KEGG's reference pathway by orthology. The organism may not use every step.
Class: Metabolism > Lipid metabolism

[Reactions]
  Phosphatidate => CDP-diacylglycerol. CTP + Phosphatidate <=> Diphosphate + CDP-diacylglycerol (R01799, EC 2.7.7.41). Catalysed by phosphatidate cytidylyltransferase: Tmari_1404.
  sn-Glycero-3-phosphocholine => sn-Glycerol 3-phosphate + Choline. sn-Glycero-3-phosphocholine + H2O <=> Choline + sn-Glycerol 3-phosphate (R01030, EC 3.1.4.46). Catalysed by glycerophosphoryl diester phosphodiesterase: Tmari_1630.
  sn-Glycerol 3-phosphate <=> Glycerone phosphate. sn-Glycerol 3-phosphate + NAD+ <=> Glycerone phosphate + NADH + H+ (R00842, EC 1.1.1.94). Catalysed by glycerol-3-phosphate dehydrogenase (NAD(P)+): Tmari_0376.
  1-Acyl-sn-glycerol 3-phosphate => Phosphatidate. Phosphatidate + CoA <=> 1-Acyl-sn-glycerol 3-phosphate + Acyl-CoA (R02241, EC 2.3.1.51). Catalysed by 1-acyl-sn-glycerol-3-phosphate acyltransferase: Tmari_1701.
  Glycerone phosphate => sn-Glycerol 1-phosphate. sn-Glycerol 1-phosphate + NAD+ <=> Glycerone phosphate + NADH + H+ (R05679, EC 1.1.1.261). Catalysed by glycerol-1-phosphate dehydrogenase [NAD(P)+]: Tmari_0283.
  Glycerone phosphate => sn-Glycerol 1-phosphate. sn-Glycerol 1-phosphate + NADP+ <=> Glycerone phosphate + NADPH + H+ (R05680, EC 1.1.1.261). Catalysed by glycerol-1-phosphate dehydrogenase [NAD(P)+]: Tmari_0283.
  sn-Glycerol 3-phosphate <=> Glycerone phosphate. sn-Glycerol 3-phosphate + NADP+ <=> Glycerone phosphate + NADPH + H+ (R00844, EC 1.1.1.94). Catalysed by glycerol-3-phosphate dehydrogenase (NAD(P)+): Tmari_0376.
  sn-Glycerol 3-phosphate <=> Glycerone phosphate. sn-Glycerol 3-phosphate + FAD <=> Glycerone phosphate + FADH2 (R00848, EC 1.1.5.3). Catalysed by glycerol-3-phosphate dehydrogenase: Tmari_1438.
  sn-Glycerol 3-phosphate => 1-Acyl-sn-glycerol 3-phosphate. Acyl phosphate + sn-Glycerol 3-phosphate <=> 1-Acyl-sn-glycerol 3-phosphate + Orthophosphate (R12241, EC 2.3.1.275). Catalysed by acyl phosphate:glycerol-3-phosphate acyltransferase: Tmari_1453, Tmari_1289.
  sn-Glycero-3-phosphoethanolamine => Ethanolamine + sn-Glycerol 3-phosphate. sn-Glycero-3-phosphoethanolamine + H2O <=> Ethanolamine + sn-Glycerol 3-phosphate (R01470, EC 3.1.4.46). Catalysed by glycerophosphoryl diester phosphodiesterase: Tmari_1630.
  CDP-diacylglycerol => Phosphatidylglycerophosphate. CDP-diacylglycerol + sn-Glycerol 3-phosphate <=> CMP + Phosphatidylglycerophosphate (R01801, EC 2.7.8.5). Catalysed by CDP-diacylglycerol---glycerol-3-phosphate 3-phosphatidyltransferase: Tmari_1876.
